Organism: Micromonas commoda
Source: MapMan bin assignment (PLAZA 5.0)

Genes assigned to this bin (1):
- MCO14G457

MapMan bin: Vesicle trafficking > ER export trafficking > vesicle tethering > TRAPP-I tethering complex > component TRAPPC3/BET3
Identifier: 22.1.3.1.3
Parent bin: Vesicle trafficking > ER export trafficking > vesicle tethering > TRAPP-I tethering complex
